# Coenzyme metabolism > FMN/FAD biosynthesis > FMN hydrolase

Organism: Cardamine hirsuta
Source: MapMan bin assignment (PLAZA 5.0)

Genes assigned to this bin (2):
- CARHR049030
- CARHR074720

Identifier: 7.10.10
Parent bin: Coenzyme metabolism > FMN/FAD biosynthesis
